Organism: Tetradesmus obliquus. Proteins placed by automatic annotation (unreviewed entries).

Sub-pathway: (S)-allantoin from urate
Step 1 of 3: factor independent urate hydroxylase (EC 1.7.3.3). Genes: BQ4739_LOCUS16555 (A0A383WG17)
  urate + O2 + H2O = 5-hydroxyisourate + H2O2 [RHEA:21368]

Pathway: urate degradation (purine metabolism) in Tetradesmus obliquus.
